A KEGG organism pathway
Organism: Aquella oligotrophica (Prokaryotes > Bacteria > Betaproteobacteria > Aquella)
The steps and any description are KEGG's general ones. This genome's genes are matched to them by orthology.

Reactions
* D-Ornithine <=> 5-Amino-2-oxopentanoic acid. D-Ornithine + 2-Oxo acid <=> 5-Amino-2-oxopentanoic acid + D-Amino acid (R02459, EC 2.6.1.21). Catalysed by D-alanine transaminase: CUN60_08165.
* D-Arginine <=> 5-Guanidino-2-oxopentanoate. D-Arginine + 2-Oxo acid <=> 5-Guanidino-2-oxopentanoate + D-Amino acid (R02924, EC 2.6.1.21). Catalysed by D-alanine transaminase: CUN60_08165.
* L-Alanine <=> D-Alanine (R00401, EC 5.1.1.1). Catalysed by alanine racemase: alr (CUN60_02065), alr (CUN60_01655).
* D-Alanine <=> Pyruvate. D-Alanine + 2-Oxoglutarate <=> Pyruvate + D-Glutamate (R01148, EC 2.6.1.21). Catalysed by D-alanine transaminase: CUN60_08165.
* D-Alanine => D-Alanyl-D-alanine. ATP + 2 D-Alanine <=> ADP + Orthophosphate + D-Alanyl-D-alanine (R01150, EC 6.3.2.4). Catalysed by D-alanine-D-alanine ligase: CUN60_02575.
* D-Alanine <=> Pyruvate. D-Amino acid + Pyruvate <=> 2-Oxo acid + D-Alanine (R01344, EC 2.6.1.21). Catalysed by D-alanine transaminase: CUN60_08165.
* D-Glutamate => UDP-N-acetylmuramoyl-L-alanyl-D-glutamate. ATP + UDP-N-acetylmuramoyl-L-alanine + D-Glutamate <=> ADP + Orthophosphate + UDP-N-acetylmuramoyl-L-alanyl-D-glutamate (R02783, EC 6.3.2.9). Catalysed by UDP-N-acetylmuramoylalanine--D-glutamate ligase: murD (CUN60_02145).
* N-Acetyl-D-glutamate <=> N-Acetyl-L-glutamate (R13097, EC 5.1.1.25). Catalysed by L-Ala-D/L-Glu epimerase / N-acetyl-D-glutamate racemase: CUN60_09610.
* L-Glutamate <=> D-Glutamate (R00260, EC 5.1.1.3). Catalysed by glutamate racemase: CUN60_08815.
* D-Phenylalanine <=> Phenylpyruvate. D-Phenylalanine + 2-Oxoglutarate <=> Phenylpyruvate + D-Glutamate (R01582, EC 2.6.1.21). Catalysed by D-alanine transaminase: CUN60_08165.
* LL-2,6-Diaminoheptanedioate <=> meso-2,6-Diaminoheptanedioate (R02735, EC 5.1.1.7). Catalysed by diaminopimelate epimerase: CUN60_01830.
* meso-2,6-Diaminoheptanedioate => L-Lysine. meso-2,6-Diaminoheptanedioate <=> L-Lysine + CO2 (R00451, EC 4.1.1.20). Catalysed by diaminopimelate decarboxylase: lysA (CUN60_05250).
* D-Lysine => 6-Amino-2-oxohexanoate. D-Lysine + 2-Oxo acid <=> 6-Amino-2-oxohexanoate + D-Amino acid (R02851, EC 2.6.1.21). Catalysed by D-alanine transaminase: CUN60_08165.

The pathway described above: D-Amino acid metabolism - Aquella oligotrophica
KEGG pathway nba00470
Class: Metabolism > Metabolism of other amino acids
